Thiamine metabolism in uncultured Gardnerella sp.
Subsystem of 293424.6 (emmamglass/bacterialvaginosis_interactions), a genome-scale metabolic model of uncultured Gardnerella sp.. It holds 8 reactions and 7 genes.
The model file names no subsystems; reactions are grouped by the subsystem or pathway that their identifiers have in BiGG, VMH, KEGG or MetaCyc, so a group may be only a fragment of its pathway.
Gene identifiers with a prefix, such as gva:HMPREF0424_1158, appear to be sequence matches in KEGG and can belong to other species.

- 4-Methyl-5--2-hydroxyethyl-thiazole + ATP <=> 4-Methyl-5--2-phosphoethyl-thiazole + ADP + H+ in the cytosol. Hydroxyethylthiazole Kinase (EC 2.7.1.50), encoded by gva:HMPREF0424_1158 or gvh:HMPREF9231_0090.
- Toxopyrimidine + ATP <=> ADP + H+ + 4-Amino-5-phosphomethyl-2-methylpyrimidine in the cytosol. Hydroxymethylpyrimidine Kinase (Phosphorylating) (EC 2.7.1.49), encoded by gvg:HMPREF0421_20209.
- 4-Amino-5-phosphomethyl-2-methylpyrimidine + ATP <=> 4-Amino-2-methyl-5-diphosphomethylpyrimidine + ADP in the cytosol. Hydroxymethylpyrimidine Phosphokinase (EC 2.7.4.7), encoded by gvg:HMPREF0421_20209.
- Glycine => Iminoglycine + 2 H+ in the cytosol. glycine oxidase (EC 1.4.3.19), encoded by gva:HMPREF0424_1286.
- Toxopyrimidine + 4-Methyl-5--2-hydroxyethyl-thiazole => H2O + Thiamin in the cytosol. Thiamin Hydrolase (EC 3.5.99.2), encoded by gvh:HMPREF9231_0569.
- Thiamin + ATP <=> TPP + AMP + H+ in the cytosol. Thiamine Pyrophosphokinase (EC 2.7.6.2), encoded by gva:HMPREF0424_0473.
- H2O + TPP <=> Phosphate + H+ + Thiamine phosphate in the cytosol. Thiamin Diphosphate Phosphohydrolase (EC 3.6.1.15), encoded by psuu:Psuf_007680.
- Thiamine phosphate + H2O => Phosphate + H+ + Thiamin in the cytosol. Rxnqt-4191.D (EC 3.1.3.-, 3.1.3.100, 3.1.3.2), encoded by psuu:Psuf_007680.